Pathway: Quorum sensing - Streptomyces fradiae
KEGG pathway sfb02024
Organism: Streptomyces fradiae (Prokaryotes > Bacteria > Actinomycetota > Streptomyces)
The steps and any description are KEGG's general ones. This genome's genes are matched to them by orthology.
Only part of this genome's gene assignments is listed here.
Class: Cellular Processes > Cellular community - prokaryotes

[Genes]
- CP974_01765: glycoside hydrolase family 5 protein [K01218; EC 3.2.1.78]
- CP974_07160: 3-deoxy-7-phosphoheptulonate synthase class II [K01626; EC 2.5.1.54]
- CP974_28845: phospho-2-dehydro-3-deoxyheptonate aldolase [K01626; EC 2.5.1.54]
- CP974_06780: anthranilate synthase component I [K01657; EC 4.1.3.27]
- CP974_00255: pectate lyase [K01728; EC 4.2.2.2]
- CP974_05730: pectate lyase [K01728; EC 4.2.2.2]
- CP974_15650: pectate lyase [K01728; EC 4.2.2.2]
- CP974_07245: long-chain fatty acid--CoA ligase [K01897; EC 6.2.1.3]
- CP974_09175: long-chain fatty acid--CoA ligase [K01897; EC 6.2.1.3]
- CP974_26555: long-chain fatty acid--CoA ligase [K01897; EC 6.2.1.3]
- secA (CP974_11105): preprotein translocase subunit SecA [K03070; EC 7.4.2.8]
- secE (CP974_17970): preprotein translocase subunit SecE [K03073]
- secG (CP974_06420): preprotein translocase subunit SecG [K03075]
- secY (CP974_18370): preprotein translocase subunit SecY [K03076]
- CP974_22385: signal recognition particle protein [K03106; EC 3.6.5.4]
- ftsY (CP974_22355): fused signal recognition particle receptor [K03110]
- yajC (CP974_03985): preprotein translocase subunit YajC [K03210]
- yidC (CP974_10600): YidC/Oxa1 family membrane protein insertase [K03217]
- yidC (CP974_14900): YidC/Oxa1 family membrane protein insertase [K03217]
- CP974_08080: peptidase M23 [K08642; EC 3.4.24.-]
- ribD (CP974_03650): bifunctional diaminohydroxyphosphoribosylaminopyrimidine deaminase/5-amino-6-(5-phosphoribosylamino)uracil reductase RibD [K11752; EC 3.5.4.26, 1.1.1.193]
- secD (CP974_25610): SecD/SecF fusion protein [K12257]
- CP974_07175: phenazine-specific anthranilate synthase component I [K13063; EC 2.6.1.86]
- CP974_28835: phenazine-specific anthranilate synthase component I [K13063; EC 2.6.1.86]
- CP974_04025: N-acyl homoserine lactonase family protein [K13075; EC 3.1.1.81]
- CP974_20270: ABC transporter substrate-binding protein [K15580]
- CP974_20285: ABC transporter ATP-binding protein [K15583]
- CP974_28840: isochorismatase family protein [K20261; EC 3.3.2.15]
- CP974_02680: subtilin biosynthesis protein spaC [K20484; EC 3.13.2.4]
